A KEGG organism pathway
Organism: Paucilactobacillus nenjiangensis (Prokaryotes > Bacteria > Bacilli > Paucilactobacillus)
Projected from a reference pathway through KEGG orthologs, so not all of it need apply to this organism.

Interactions and regulation (reference wiring, genes placed by orthology):
- F0161_09020 [luxS]/F0161_10635 [luxS] is linked to R-THMF (relation type not given).

Genes:
- F0161_09020: S-ribosylhomocysteine lyase [K07173; EC 4.4.1.21]
- F0161_10635: S-ribosylhomocysteine lyase [K07173; EC 4.4.1.21]
- F0161_01585: anthranilate synthase component I family protein [K01657; EC 4.1.3.27]
- F0161_01590: aminodeoxychorismate/anthranilate synthase component II [K01658; EC 4.1.3.27]
- F0161_03085: ABC transporter substrate-binding protein [K01999]
- F0161_03105: ABC transporter substrate-binding protein [K01999]
- F0161_03110: branched-chain amino acid ABC transporter permease [K01997]
- F0161_03115: branched-chain amino acid ABC transporter permease [K01998]
- F0161_03120: ABC transporter ATP-binding protein [K01995]
- F0161_03125: ABC transporter ATP-binding protein [K01996]
- ribD (F0161_06910): bifunctional diaminohydroxyphosphoribosylaminopyrimidine deaminase/5-amino-6-(5-phosphoribosylamino)uracil reductase RibD [K11752; EC 3.5.4.26, 1.1.1.193]
- F0161_01425: DMT family transporter [K09936]
- yidC (F0161_05195): membrane protein insertase YidC [K03217]
- yidC (F0161_11060): membrane protein insertase YidC [K03217]
- secE (F0161_09315): preprotein translocase subunit SecE [K03073]
- secG (F0161_08920): preprotein translocase subunit SecG [K03075]
- secY (F0161_03655): preprotein translocase subunit SecY [K03076]
- yajC (F0161_08230): preprotein translocase subunit YajC [K03210]
- secA (F0161_09100): preprotein translocase subunit SecA [K03070; EC 7.4.2.8]
- ftsY (F0161_05560): signal recognition particle-docking protein FtsY [K03110]
- F0161_05570: signal recognition particle protein [K03106; EC 3.6.5.4]

This pathway is Quorum sensing - Paucilactobacillus nenjiangensis.
KEGG pathway lnn02024
Class: Cellular Processes > Cellular community - prokaryotes

Quorum sensing (QS) is a regulatory system that allows bacteria to share information about cell density and adjust gene expression accordingly. All QS bacteria produce and release chemical signal molecules called autoinducers (AIs) that increase in concentration as a function of cell density. The most commonly studied AIs belong to one of the following three categories: acylated homoserine lactones, also referred to as AI-1, used by Gram-negative bacteria; peptide signals, used by Gram-positive bacteria; and AI-2, used by both Gram-negative and Gram-positive bacteria. QS can be divided into at least 4 steps: production of AIs by the bacterial cell; release of AIs, either actively or passively, into the surrounding environment; recognition of AIs by specific receptors; and leading to changes in gene regulation once they exceed a threshold concentration. The processes controlled by QS include virulence, competence, conjugation, antibiotic production, motility, sporulation, and biofilm formation.
